L-tryptophan biosynthesis in Paenibacillus rigui

Class: Amino-acid biosynthesis. Proteins placed by automatic annotation (unreviewed entries).

Sub-pathway: L-tryptophan from chorismate
Step 1 of 5: anthranilate synthase (EC 4.1.3.27). Genes: trpE (CF651_02920, A0A229UX59)
  chorismate + L-glutamine = anthranilate + pyruvate + L-glutamate + H(+) [RHEA:21732]
Step 2 of 5: anthranilate phosphoribosyltransferase (EC 2.4.2.18). Genes: trpD (CF651_02915, A0A229UXV3)
  N-(5-phospho-beta-D-ribosyl)anthranilate + diphosphate = 5-phospho-alpha-D-ribose 1-diphosphate + anthranilate [RHEA:11768]
Step 3 of 5: phosphoribosylanthranilate isomerase (EC 5.3.1.24). Genes: trpF (CF651_02905, A0A229UYM4)
  N-(5-phospho-beta-D-ribosyl)anthranilate = 1-(2-carboxyphenylamino)-1-deoxy-D-ribulose 5-phosphate [RHEA:21540]
Step 4 of 5: indole-3-glycerol-phosphate synthase (EC 4.1.1.48). Genes: trpC (CF651_02910, A0A229UXE0)
  1-(2-carboxyphenylamino)-1-deoxy-D-ribulose 5-phosphate + H(+) = (1S,2R)-1-C-(indol-3-yl)glycerol 3-phosphate + CO2 + H2O [RHEA:23476]
Step 5 of 5: tryptophan synthase (EC 4.2.1.20). Genes: trpB (CF651_26390, A0A229UIR3), trpB (CF651_18310, A0A229UN76), trpA (CF651_18305, A0A229UPN0), trpA (CF651_02895, A0A229UX62), trpB (CF651_02900, A0A229UXA8)
  (1S,2R)-1-C-(indol-3-yl)glycerol 3-phosphate + L-serine = D-glyceraldehyde 3-phosphate + L-tryptophan + H2O [RHEA:10532]
